Pathway: Glycine, serine and threonine metabolism - Enterococcus avium
KEGG pathway eav00260
Organism: Enterococcus avium (Prokaryotes > Bacteria > Bacilli > Enterococcus)
Projected from a reference pathway through KEGG orthologs, so not all of it need apply to this organism.
Class: Metabolism > Amino acid metabolism

[Threonine biosynthesis, aspartate => homoserine => threonine (module M00018, complete in this genome)]
1. L-Aspartate => 4-Phospho-L-aspartate. ATP + L-Aspartate <=> ADP + 4-Phospho-L-aspartate (R00480, EC 2.7.2.4). Catalysed by aspartate kinase: EH197_10335.
2. 4-Phospho-L-aspartate => L-Aspartate 4-semialdehyde. L-Aspartate 4-semialdehyde + Orthophosphate + NADP+ <=> 4-Phospho-L-aspartate + NADPH + H+ (R02291, EC 1.2.1.11). Catalysed by aspartate-semialdehyde dehydrogenase: EH197_09690.
3. L-Aspartate 4-semialdehyde <=> L-Homoserine. L-Homoserine + NAD+ <=> L-Aspartate 4-semialdehyde + NADH + H+ (R01773, EC 1.1.1.3). Catalysed by homoserine dehydrogenase: EH197_10850. Alternatively: L-Homoserine + NADP+ <=> L-Aspartate 4-semialdehyde + NADPH + H+ (R01775, EC 1.1.1.3). Catalysed by homoserine dehydrogenase: EH197_10850.
4. L-Homoserine => O-Phospho-L-homoserine. ATP + L-Homoserine <=> ADP + O-Phospho-L-homoserine (R01771, EC 2.7.1.39). Catalysed by homoserine kinase: EH197_10860.
5. O-Phospho-L-homoserine => L-Threonine. O-Phospho-L-homoserine + H2O <=> L-Threonine + Orthophosphate (R01466, EC 4.2.3.1). Catalysed by threonine synthase: EH197_10855.

[Serine biosynthesis, glycerate-3P => serine (module M00020, partly present)]
1. 3-Phospho-D-glycerate <=> 3-Phosphonooxypyruvate. 3-Phospho-D-glycerate + NAD+ <=> 3-Phosphonooxypyruvate + NADH + H+ (R01513, EC 1.1.1.95). Catalysed by D-3-phosphoglycerate dehydrogenase / 2-oxoglutarate reductase: EH197_00775, EH197_06025, EH197_07280, EH197_08235.
2. 3-Phosphonooxypyruvate <=> O-Phospho-L-serine. O-Phospho-L-serine + 2-Oxoglutarate <=> 3-Phosphonooxypyruvate + L-Glutamate (R04173, EC 2.6.1.52). Catalysed by phosphoserine aminotransferase: serC (EH197_07275).
3. O-Phospho-L-serine => L-Serine. Reaction R00582. No gene is listed for this step.

[Further reactions]
  Glycine <=> L-Serine. 5,10-Methylenetetrahydrofolate + Glycine + H2O <=> Tetrahydrofolate + L-Serine (R00945, EC 2.1.2.1). Catalysed by glycine hydroxymethyltransferase: EH197_19490.
  L-Serine => Pyruvate. L-Serine <=> Pyruvate + Ammonia (R00220, EC 4.3.1.17, 4.3.1.19). Catalysed by L-serine dehydratase: sdaAA (EH197_12035), sdaAB (EH197_12040); threonine dehydratase: tdcB (EH197_15960), ilvA (EH197_16340).
  Dihydrolipoylprotein => Lipoylprotein. Dihydrolipoylprotein + NAD+ <=> Lipoylprotein + NADH + H+ (R03815, EC 1.8.1.4). Catalysed by dihydrolipoyl dehydrogenase: lpdA (EH197_00985), lpdA (EH197_15830).
  L-Threonine <=> Glycine. L-Threonine <=> Glycine + Acetaldehyde (R00751, EC 4.1.2.48). Catalysed by threonine aldolase: EH197_20670.
  Glycine <=> L-2-Amino-3-oxobutanoic acid. Acetyl-CoA + Glycine <=> CoA + L-2-Amino-3-oxobutanoic acid (R00371, EC 2.3.1.29). Catalysed by glycine C-acetyltransferase: EH197_08525.
  Glycine <=> L-Allothreonine. L-Allothreonine <=> Glycine + Acetaldehyde (R06171, EC 4.1.2.48). Catalysed by threonine aldolase: EH197_20670.
  L-Threonine => 2-Oxobutanoate. L-Threonine <=> 2-Oxobutanoate + Ammonia (R00996, EC 4.3.1.19). Catalysed by threonine dehydratase: tdcB, ilvA.
  L-Serine <=> D-Serine (R00589, EC 5.1.1.10). Catalysed by amino-acid racemase: EH197_09350.
  L-Serine => L-Tryptophan. L-Serine + Indoleglycerol phosphate <=> L-Tryptophan + D-Glyceraldehyde 3-phosphate + H2O (R02722, EC 4.2.1.20). Catalysed by tryptophan synthase alpha chain: EH197_01845, EH197_06690; tryptophan synthase beta chain: trpB (EH197_01840).
  D-Glycerate <=> Hydroxypyruvate. D-Glycerate + NAD+ <=> Hydroxypyruvate + NADH + H+ (R01388, EC 1.1.1.29). Catalysed by glycerate dehydrogenase: EH197_11805.
  D-Glycerate => 2-Phospho-D-glycerate. D-Glycerate + ATP <=> 2-Phospho-D-glycerate + ADP (R08572, EC 2.7.1.165). Catalysed by glycerate 2-kinase: EH197_09040, EH197_11200.
  2-Phospho-D-glycerate <=> 3-Phospho-D-glycerate (R01518, EC 5.4.2.11). Catalysed by 2,3-bisphosphoglycerate-dependent phosphoglycerate mutase: EH197_07780, EH197_16110.

[Other genes on the map]
  EH197_19455: glycine cleavage system protein H [K02437]

[Modules complete in this genome]
  Threonine biosynthesis, aspartate => homoserine => threonine (M00018)
